Vancomycin resistance - Claveliimonas bilis
KEGG pathway cbil01502
Organism: Claveliimonas bilis (Prokaryotes > Bacteria > Clostridia > Claveliimonas)
Projected from a reference pathway through KEGG orthologs, so not all of it need apply to this organism.
Class: Human Diseases > Drug resistance: antimicrobial

## Genes
  EUBC25_13790: DNA-binding response regulator [K18349]
  EUBC25_14890: DNA-binding response regulator [K18349]
  ddl (EUBC25_10530): D-alanine--D-alanine ligase [K01921; EC 6.3.2.4]
  alr (EUBC25_26200): alanine racemase [K01775; EC 5.1.1.1]
  murF (EUBC25_10540): UDP-N-acetylmuramoyl-tripeptide--D-alanyl-D-alanine ligase [K01929; EC 6.3.2.10]
  mraY2 (EUBC25_03420): phospho-N-acetylmuramoyl-pentapeptide-transferase [K01000; EC 2.7.8.13]
  murG (EUBC25_13120): UDP-N-acetylglucosamine--N-acetylmuramyl-(pentapeptide) pyrophosphoryl-undecaprenol N-acetylglucosamine transferase [K02563; EC 2.4.1.227]
